Protein lipoylation via endogenous pathway in Acanthosepion pharaonis

Class: Protein modification. Proteins placed by automatic annotation (unreviewed entries).

Sub-pathway: protein N(6)-(lipoyl)lysine from octanoyl-[acyl-carrier-protein]
Step 2 of 2: lipoyl synthase (EC 2.8.1.8). Genes: SPHA_25212 (A0A812BYE4)
  [[Fe-S] cluster scaffold protein carrying a second [4Fe-4S](2+) cluster] + N(6)-octanoyl-L-lysyl-[protein] + 2 oxidized [2Fe-2S]-[ferredoxin] + 2 S-adenosyl-L-methionine + 4 H(+) = [[Fe-S] cluster scaffold protein] + N(6)-[(R)-dihydrolipoyl]-L-lysyl-[protein] + 4 Fe(3+) + 2 hydrogen sulfide + 2 5'-deoxyadenosine + 2 L-methionine + 2 reduced [2Fe-2S]-[ferredoxin] [RHEA:16585]
